L-isoleucine biosynthesis in Janthinobacterium tructae

Class: Amino-acid biosynthesis. Proteins placed by automatic annotation (unreviewed entries).

Sub-pathway: 2-oxobutanoate from L-threonine
Step 1 of 1: threonine ammonia-lyase (EC 4.3.1.19). Genes: ilvA (FJQ89_20700, A0A4Y6RJM9)
  L-threonine = 2-oxobutanoate + NH4(+) [RHEA:22108]

Sub-pathway: L-isoleucine from 2-oxobutanoate
Step 1 of 4: acetolactate synthase (EC 2.2.1.6). Genes: ilvN (FJQ89_10640, A0A4Y6RE14), FJQ89_10645 (A0A4Y6REH1), ilvB (FJQ89_21250, A0A4Y6RI15)
  2 pyruvate + H(+) = (2S)-2-acetolactate + CO2 [RHEA:25249]
Step 2 of 4: ketol-acid reductoisomerase (NADP(+)) (EC 1.1.1.86); ketol-acid reductoisomerase [NAD(P)(+)] (EC 1.1.1.383). Genes: ilvC (FJQ89_10635, A0A4Y6RET9)
  (2R)-2,3-dihydroxy-3-methylbutanoate + NADP(+) = (2S)-2-acetolactate + NADPH + H(+) [RHEA:22068]
  (2R,3R)-2,3-dihydroxy-3-methylpentanoate + NADP(+) = (S)-2-ethyl-2-hydroxy-3-oxobutanoate + NADPH + H(+) [RHEA:13493]
Step 3 of 4: dihydroxy-acid dehydratase (EC 4.2.1.9). Genes: ilvD (FJQ89_13295, A0A4Y6RE47)
  (2R)-2,3-dihydroxy-3-methylbutanoate = 3-methyl-2-oxobutanoate + H2O [RHEA:24809]
  (2R,3R)-2,3-dihydroxy-3-methylpentanoate = (S)-3-methyl-2-oxopentanoate + H2O [RHEA:27694]
Step 4 of 4: branched-chain-amino-acid transaminase (EC 2.6.1.42). Genes: FJQ89_01180 (A0A4Y6R9A9)
  L-isoleucine + 2-oxoglutarate = (S)-3-methyl-2-oxopentanoate + L-glutamate [RHEA:24801]
  L-leucine + 2-oxoglutarate = 4-methyl-2-oxopentanoate + L-glutamate [RHEA:18321]
  L-valine + 2-oxoglutarate = 3-methyl-2-oxobutanoate + L-glutamate [RHEA:24813]
